Biotin metabolism - Cytophaga hutchinsonii
KEGG pathway chu00780
Organism: Cytophaga hutchinsonii (Prokaryotes > Bacteria > Bacteroidota > Cytophaga)
The steps and any description are KEGG's general ones. This genome's genes are matched to them by orthology.
Class: Metabolism > Metabolism of cofactors and vitamins

Biotin biosynthesis, pimeloyl-ACP/CoA => biotin (module M00123, complete in this genome):
(1) Pimeloyl-[acyl-carrier protein] => 8-Amino-7-oxononanoate. Pimeloyl-[acyl-carrier protein] + L-Alanine <=> 8-Amino-7-oxononanoate + Acyl-carrier protein + CO2 (R10124, EC 2.3.1.47). Catalysed by 8-amino-7-oxononanoate synthase: bioF (CHU_2978).
(2) New starting compound: Pimeloyl-CoA => 8-Amino-7-oxononanoate. Pimeloyl-CoA + L-Alanine <=> 8-Amino-7-oxononanoate + CoA + CO2 (R03210, EC 2.3.1.47). Catalysed by 8-amino-7-oxononanoate synthase: bioF.
(3) 8-Amino-7-oxononanoate => 7,8-Diaminononanoate. S-Adenosyl-L-methionine + 8-Amino-7-oxononanoate <=> S-Adenosyl-4-methylthio-2-oxobutanoate + 7,8-Diaminononanoate (R03231, EC 2.6.1.62). Catalysed by adenosylmethionine---8-amino-7-oxononanoate aminotransferase: bioA (CHU_2976).
(4) 7,8-Diaminononanoate => Dethiobiotin. ATP + 7,8-Diaminononanoate + CO2 <=> ADP + Orthophosphate + Dethiobiotin (R03182, EC 6.3.3.3). Catalysed by dethiobiotin synthetase: bioD (CHU_2977).
(5) Dethiobiotin => Biotin. Dethiobiotin + Sulfur donor + 2 S-Adenosyl-L-methionine + 2 e- + 2 H+ <=> Biotin + 2 L-Methionine + 2 5'-Deoxyadenosine (R01078, EC 2.8.1.6). Catalysed by biotin synthase: bioB (CHU_2466).

Pimeloyl-ACP biosynthesis, BioC-BioH pathway, malonyl-ACP => pimeloyl-ACP (module M00572, partly present):
(1) Malonyl-[acyl-carrier protein] => Malonyl-[acp] methyl ester. Reaction R09543. No gene is listed for this step.
(2) Malonyl-[acp] methyl ester => 3-Ketoglutaryl-[acp] methyl ester. Malonyl-[acp] methyl ester + Malonyl-[acyl-carrier protein] <=> 3-Ketoglutaryl-[acp] methyl ester + CO2 + Acyl-carrier protein (R10115, EC 2.3.1.179). Catalysed by 3-oxoacyl-[acyl-carrier-protein] synthase II: fabF (CHU_1397), fabF (CHU_2863).
(3) 3-Ketoglutaryl-[acp] methyl ester => 3-Hydroxyglutaryl-[acp] methyl ester. 3-Ketoglutaryl-[acp] methyl ester + NADPH + H+ <=> 3-Hydroxyglutaryl-[acp] methyl ester + NADP+ (R10116, EC 1.1.1.100). Catalysed by 3-oxoacyl-[acyl-carrier protein] reductase: CHU_2123, fabG (CHU_0327), fabG (CHU_1085), hdhA (CHU_1091).
(4) 3-Hydroxyglutaryl-[acp] methyl ester => Enoylglutaryl-[acp] methyl ester. 3-Hydroxyglutaryl-[acp] methyl ester <=> Enoylglutaryl-[acp] methyl ester + H2O (R10117, EC 4.2.1.59). Catalysed by 3-hydroxyacyl-[acyl-carrier-protein] dehydratase: fabZ (CHU_2110), fabA (CHU_0969).
(5) Enoylglutaryl-[acp] methyl ester => Glutaryl-[acp] methyl ester. Enoylglutaryl-[acp] methyl ester + NADPH + H+ <=> Glutaryl-[acp] methyl ester + NADP+ (R10118, EC 1.3.1.10). Catalysed by enoyl-[acyl-carrier protein] reductase I: fabI (CHU_3011).
(6) Glutaryl-[acp] methyl ester => 3-Ketopimeloyl-[acp] methyl ester. Glutaryl-[acp] methyl ester + Malonyl-[acyl-carrier protein] <=> 3-Ketopimeloyl-[acp] methyl ester + CO2 + Acyl-carrier protein (R10119, EC 2.3.1.179). Catalysed by 3-oxoacyl-[acyl-carrier-protein] synthase II: fabF.
(7) 3-Ketopimeloyl-[acp] methyl ester => 3-Hydroxypimeloyl-[acp] methyl ester. 3-Ketopimeloyl-[acp] methyl ester + NADPH + H+ <=> 3-Hydroxypimeloyl-[acp] methyl ester + NADP+ (R10120, EC 1.1.1.100). Catalysed by 3-oxoacyl-[acyl-carrier protein] reductase: CHU_2123, fabG, hdhA.
(8) 3-Hydroxypimeloyl-[acp] methyl ester => Enoylpimeloyl-[acp] methyl ester. 3-Hydroxypimeloyl-[acp] methyl ester <=> Enoylpimeloyl-[acp] methyl ester + H2O (R10121, EC 4.2.1.59). Catalysed by 3-hydroxyacyl-[acyl-carrier-protein] dehydratase: fabZ, fabA.
(9) Enoylpimeloyl-[acp] methyl ester => Pimeloyl-[acyl-carrier protein] methyl ester. Enoylpimeloyl-[acp] methyl ester + NADPH + H+ <=> Pimeloyl-[acyl-carrier protein] methyl ester + NADP+ (R10122, EC 1.3.1.10). Catalysed by enoyl-[acyl-carrier protein] reductase I: fabI.
(10) Pimeloyl-[acyl-carrier protein] methyl ester => Pimeloyl-[acyl-carrier protein]. Reaction R09725. No gene is listed for this step.

Further reactions:
- 8-Amino-7-(carboxyamino)nonanoate => Dethiobiotin. 8-Amino-7-(carboxyamino)nonanoate + ATP <=> Dethiobiotin + ADP + Orthophosphate (R12934, EC 6.3.3.3). Catalysed by dethiobiotin synthetase: bioD.
- Biotin => Biotinyl-5'-AMP. ATP + Biotin <=> Diphosphate + Biotinyl-5'-AMP (R01074, EC 6.3.4.15). Catalysed by BirA family transcriptional regulator, biotin operon repressor / biotin---[acetyl-CoA-carboxylase] ligase: birA (CHU_0611).
- Biotinyl-5'-AMP => Holo-[carboxylase]. Biotinyl-5'-AMP + Apo-[carboxylase] <=> AMP + Holo-[carboxylase] (R05145, EC 6.3.4.15). Catalysed by BirA family transcriptional regulator, biotin operon repressor / biotin---[acetyl-CoA-carboxylase] ligase: birA.

Modules complete in this genome:
- Biotin biosynthesis, pimeloyl-ACP/CoA => biotin (M00123)
